Pathway: Lysine biosynthesis - Marinomonas sp. MWYL1
KEGG pathway mmw00300
Organism: Marinomonas sp. MWYL1 (Prokaryotes > Bacteria > other Gammaproteobacteria > Marinomonas)
Genes are placed on KEGG's reference pathway by orthology. The organism may not use every step.
Class: Metabolism > Amino acid metabolism

[Lysine biosynthesis, succinyl-DAP pathway, aspartate => lysine (module M00016, complete in this genome)]
(1) L-Aspartate => 4-Phospho-L-aspartate. ATP + L-Aspartate <=> ADP + 4-Phospho-L-aspartate (R00480, EC 2.7.2.4). Catalysed by aspartate kinase: Mmwyl1_1162, Mmwyl1_3627.
(2) 4-Phospho-L-aspartate => L-Aspartate 4-semialdehyde. L-Aspartate 4-semialdehyde + Orthophosphate + NADP+ <=> 4-Phospho-L-aspartate + NADPH + H+ (R02291, EC 1.2.1.11). Catalysed by aspartate-semialdehyde dehydrogenase: Mmwyl1_2094.
(3) L-Aspartate 4-semialdehyde => (2S,4S)-4-Hydroxy-2,3,4,5-tetrahydrodipicolinate. L-Aspartate 4-semialdehyde + Pyruvate <=> (2S,4S)-4-Hydroxy-2,3,4,5-tetrahydrodipicolinate + H2O (R10147, EC 4.3.3.7). Catalysed by 4-hydroxy-tetrahydrodipicolinate synthase: Mmwyl1_2143, Mmwyl1_2683, Mmwyl1_2923, Mmwyl1_4439.
(4) (2S,4S)-4-Hydroxy-2,3,4,5-tetrahydrodipicolinate => 2,3,4,5-Tetrahydrodipicolinate. 2,3,4,5-Tetrahydrodipicolinate + NAD+ + H2O <=> (2S,4S)-4-Hydroxy-2,3,4,5-tetrahydrodipicolinate + NADH + H+ (R04198, EC 1.17.1.8). Catalysed by 4-hydroxy-tetrahydrodipicolinate reductase: Mmwyl1_1150. Alternatively: 2,3,4,5-Tetrahydrodipicolinate + NADP+ + H2O <=> (2S,4S)-4-Hydroxy-2,3,4,5-tetrahydrodipicolinate + NADPH + H+ (R04199, EC 1.17.1.8). Catalysed by 4-hydroxy-tetrahydrodipicolinate reductase: Mmwyl1_1150.
(5) 2,3,4,5-Tetrahydrodipicolinate => N-Succinyl-2-L-amino-6-oxoheptanedioate. Succinyl-CoA + 2,3,4,5-Tetrahydrodipicolinate + H2O <=> CoA + N-Succinyl-2-L-amino-6-oxoheptanedioate (R04365, EC 2.3.1.117). Catalysed by 2,3,4,5-tetrahydropyridine-2,6-dicarboxylate N-succinyltransferase: Mmwyl1_1268.
(6) N-Succinyl-2-L-amino-6-oxoheptanedioate <=> N-Succinyl-LL-2,6-diaminoheptanedioate. N-Succinyl-LL-2,6-diaminoheptanedioate + 2-Oxoglutarate <=> N-Succinyl-2-L-amino-6-oxoheptanedioate + L-Glutamate (R04475, EC 2.6.1.17). Catalysed by N-succinyldiaminopimelate aminotransferase: Mmwyl1_1269.
(7) N-Succinyl-LL-2,6-diaminoheptanedioate => LL-2,6-Diaminoheptanedioate. N-Succinyl-LL-2,6-diaminoheptanedioate + H2O <=> Succinate + LL-2,6-Diaminoheptanedioate (R02734, EC 3.5.1.18). Catalysed by succinyl-diaminopimelate desuccinylase: Mmwyl1_1266.
(8) LL-2,6-Diaminoheptanedioate <=> meso-2,6-Diaminoheptanedioate (R02735, EC 5.1.1.7). Catalysed by diaminopimelate epimerase: Mmwyl1_0680, Mmwyl1_3587.
(9) meso-2,6-Diaminoheptanedioate => L-Lysine. meso-2,6-Diaminoheptanedioate <=> L-Lysine + CO2 (R00451, EC 4.1.1.20). Catalysed by diaminopimelate decarboxylase: Mmwyl1_2002, Mmwyl1_3588.

[Further reactions]
- 2-Oxoadipate <=> L-2-Aminoadipate. L-2-Aminoadipate + 2-Oxoglutarate <=> 2-Oxoadipate + L-Glutamate (R01939, EC 2.6.1.39). Catalysed by 2-aminoadipate transaminase: Mmwyl1_2869.
- meso-2,6-Diaminoheptanedioate => UDP-N-acetylmuramoyl-L-alanyl-gamma-D-glutamyl-meso-2,6-diaminopimelate. ATP + UDP-N-acetylmuramoyl-L-alanyl-D-glutamate + meso-2,6-Diaminoheptanedioate <=> ADP + Orthophosphate + UDP-N-acetylmuramoyl-L-alanyl-gamma-D-glutamyl-meso-2,6-diaminopimelate (R02788, EC 6.3.2.13). Catalysed by UDP-N-acetylmuramoyl-L-alanyl-D-glutamate--2,6-diaminopimelate ligase: Mmwyl1_2619.
- UDP-N-acetylmuramoyl-L-alanyl-gamma-D-glutamyl-meso-2,6-diaminopimelate => UDP-N-acetylmuramoyl-L-alanyl-D-glutamyl-6-carboxy-L-lysyl-D-alanyl-D-alanine. ATP + UDP-N-acetylmuramoyl-L-alanyl-gamma-D-glutamyl-meso-2,6-diaminopimelate + D-Alanyl-D-alanine <=> ADP + Orthophosphate + UDP-N-acetylmuramoyl-L-alanyl-D-glutamyl-6-carboxy-L-lysyl-D-alanyl-D-alanine (R04617, EC 6.3.2.10). Catalysed by UDP-N-acetylmuramoyl-tripeptide--D-alanyl-D-alanine ligase: Mmwyl1_2618.
- L-Homoserine <=> L-Aspartate 4-semialdehyde. L-Homoserine + NAD+ <=> L-Aspartate 4-semialdehyde + NADH + H+ (R01773, EC 1.1.1.3). Catalysed by homoserine dehydrogenase: Mmwyl1_3765.
- L-Homoserine <=> L-Aspartate 4-semialdehyde. L-Homoserine + NADP+ <=> L-Aspartate 4-semialdehyde + NADPH + H+ (R01775, EC 1.1.1.3). Catalysed by homoserine dehydrogenase: Mmwyl1_3765.

[Modules complete in this genome]
- Lysine biosynthesis, succinyl-DAP pathway, aspartate => lysine (M00016)
